One subsystem of Haecon_GEMv0.2 (haecon-GEM), a genome-scale metabolic model of Haemonchus contortus: 3419 reactions and 177 genes (part 6 of 15).

948. MAR00296
   9-eicosenoic acid [extracellular] -> 9-eicosenoic acid [cytosol]
   Genes: V3C99_008969 or V3C99_016952

949. MAR00244
   9-heptadecylenic acid [extracellular] -> 9-heptadecylenic acid [cytosol]
   Genes: V3C99_008969 or V3C99_016952

950. MAR00412
   adrenic acid [extracellular] -> adrenic acid [cytosol]
   Genes: V3C99_008969 or V3C99_016952

951. MAR08944, EC 6.2.1.-
   adrenic acid [extracellular] + Na+ [extracellular] -> adrenic acid [cytosol] + Na+ [cytosol]
   Genes: V3C99_008969

952. MAR00017
   SMCFA-blood-pool -> 0.125 butyrate + 0.125 decanoic acid + 0.125 heptylic acid + 0.125 hexanoic acid + 0.125 nonanoic acid + 0.125 octanoic acid + 0.125 undecylic acid + 0.125 valeric acid  (extracellular)

953. MAR00155
   butyrate [extracellular] <-> butyrate [cytosol]
   Genes: V3C99_008969 or V3C99_016952

954. MAR00179
   decanoic acid [extracellular] <-> decanoic acid [cytosol]
   Genes: V3C99_008969 or V3C99_016952
   Evidence: PMID 12856180, 12883891, 11023036, 1554704, 18021224, 4553030, 793184, 8725559, 8781017, 12739169

955. MAR00170
   heptylic acid [extracellular] <-> heptylic acid [cytosol]
   Genes: V3C99_008969 or V3C99_016952

956. MAR00167
   hexanoic acid [extracellular] <-> hexanoic acid [cytosol]
   Genes: V3C99_008969 or V3C99_016952

957. Transport of Hexanoate (N-C6:0), Mitochondrial
   hexanoic acid [mitochondria] <-> hexanoic acid [cytosol]

958. Transport of Hexanoate (N-C6:0), Peroxisome
   hexanoic acid [peroxisome] <-> hexanoic acid [cytosol]

959. MAR00176
   nonanoic acid [extracellular] <-> nonanoic acid [cytosol]
   Genes: V3C99_008969 or V3C99_016952

960. MAR00173
   octanoic acid [extracellular] <-> octanoic acid [cytosol]
   Genes: V3C99_008969 or V3C99_016952

961. MAR00183
   undecylic acid [extracellular] <-> undecylic acid [cytosol]
   Genes: V3C99_008969 or V3C99_016952

962. MAR00164
   valeric acid [extracellular] <-> valeric acid [cytosol]
   Genes: V3C99_008969 or V3C99_016952

963. MAR00440, EC 1.14.99.1
   (3R)-phytanic acid [extracellular] <-> (3R)-phytanic acid [cytosol]

964. MAR03478
   (3R)-phytanic acid [cytosol] -> (3R)-phytanic acid [peroxisome]

965. MAR00470
   ATP [cytosol] + bile-PC pool [cytosol] + H2O [cytosol] -> ADP [cytosol] + bile-PC pool [extracellular] + H+ [cytosol] + Pi [cytosol]
   Genes: V3C99_006669
   Evidence: PMID 12663868, 16622704, 17404808

966. MAR00770
   glucosylceramide pool [cytosol] <-> glucosylceramide pool [extracellular]
   Genes: V3C99_001404

967. Endocytosis of Glucosylceramide
   ATP [Golgi apparatus] + glucosylceramide pool [extracellular] + H2O [Golgi apparatus] -> ADP [Golgi apparatus] + glucosylceramide pool [Golgi apparatus] + H+ [Golgi apparatus] + Pi [Golgi apparatus]

968. MAR08146
   glucosylceramide pool [cytosol] <-> glucosylceramide pool [Golgi apparatus]
   Genes: V3C99_006383

969. Vesicle Transport of Glucosylceramide from Golgi to Extracellular
   glucosylceramide pool [Golgi apparatus] -> glucosylceramide pool [extracellular]

970. Endocytosis of Glucosylceramide
   ATP [lysosome] + glucosylceramide pool [extracellular] + H2O [lysosome] -> ADP [lysosome] + glucosylceramide pool [lysosome] + H+ [lysosome] + Pi [lysosome]

971. MAR00769
   glucosylceramide pool [cytosol] <-> glucosylceramide pool [lysosome]

972. MAR00782
   sphingosine-1-phosphate [cytosol] <-> sphingosine-1-phosphate [extracellular]

973. MAR03959
   O2- [cytosol] <-> O2- [extracellular]

974. ATP phosphohydrolase
   ATP + H2O -> ADP + H+ + Pi  (cytosol)

975. MAR04062
   pyridoxal [cytosol] <-> pyridoxal [extracellular]
   Evidence: PMID 14977409, 4469603

976. MAR04063
   pyridoxal-phosphate [cytosol] <-> pyridoxal-phosphate [extracellular]
   Evidence: PMID 14977409

977. MAR04249
   xanthurenate [cytosol] <-> xanthurenate [extracellular]
   Evidence: PMID 18124509, 6027578

978. MAR04432
   methylimidazoleacetic acid [cytosol] <-> methylimidazoleacetic acid [extracellular]

979. MAR04691
   4-aminobutyrate [extracellular] + 2 Na+ [extracellular] -> 4-aminobutyrate [cytosol] + 2 Na+ [cytosol]
   Genes: V3C99_006008 or V3C99_007281 or V3C99_010590

980. MAR04873
   NH3 [cytosol] <-> NH3 [extracellular]
   Genes: V3C99_014399
   Evidence: PMID 3888072

981. MAR04885
   H2O [cytosol] <-> H2O [extracellular]
   Genes: V3C99_013864 or V3C99_015059
   Evidence: PMID 3888072, 4684694

982. MAR04896
   O2 [cytosol] <-> O2 [extracellular]

983. MAR04910
   3 Na+ [extracellular] + Pi [extracellular] -> 3 Na+ [cytosol] + Pi [cytosol]
   Genes: V3C99_007762 or V3C99_017762
   Evidence: PMID 12750889, 12759754, 12806205, 12811560

984. MAR04912
   2 Na+ [extracellular] + Pi [extracellular] -> 2 Na+ [cytosol] + Pi [cytosol]
   Genes: V3C99_007762

985. MAR04919
   CO2 [cytosol] <-> CO2 [extracellular]
   Evidence: PMID 3888072, 911815

986. MAR04933
   AKG [extracellular] + Na+ [extracellular] -> AKG [cytosol] + Na+ [cytosol]
   Genes: V3C99_009828
   Evidence: PMID 11287335, 11327718

987. MAR04934
   acetate [extracellular] + Na+ [extracellular] -> acetate [cytosol] + Na+ [cytosol]
   Evidence: PMID 12107270, 12739169, 12829793, 17245649, 18375207, 8476015, 8557697, 9786900

988. MAR09679
   acetate [peroxisome] <-> acetate [cytosol]

989. Acetate Mitochondrial Transport via Proton Symport, EC 2.1.1.4
   acetate [cytosol] + H+ [cytosol] <-> acetate [mitochondria] + H+ [mitochondria]
   Evidence: PMID 10198029, 15755952

990. MAR04938
   3 Na+ [extracellular] + succinate [extracellular] -> 3 Na+ [cytosol] + succinate [cytosol]
   Genes: V3C99_002695
   Evidence: PMID 12739168, 12915942

991. MAR04939
   2 Na+ [extracellular] + succinate [extracellular] -> 2 Na+ [cytosol] + succinate [cytosol]
   Genes: V3C99_002695

992. MAR04948
   acetaldehyde [cytosol] <-> acetaldehyde [extracellular]

993. MAR04949
   urea [cytosol] <-> urea [extracellular]
   Genes: V3C99_015059
   Evidence: PMID 10505683, 10747366, 11546670, 12571750, 12856182, 8514890, 9124577

994. MAR04952
   beta-alanine [extracellular] -> beta-alanine [cytosol]
   Evidence: PMID 10721894, 11787643, 12269802, 12504794, 16955229, 17401668, 18599538, 3132542, 487087, 551321, 6418146, 7731061, 8010975, 8382624, 8654117, 8899554, 911815, 917262

995. MAR04969
   nicotinamide [cytosol] <-> nicotinamide [extracellular]
   Evidence: PMID 17928533

996. MAR04982
   sarcosine [cytosol] <-> sarcosine [extracellular]
   Evidence: PMID 11004451, 4684694, 5096515, 7388024

997. MAR04989
   nicotinate [cytosol] <-> nicotinate [extracellular]
   Evidence: PMID 17928533

998. MAR04990
   H2S [cytosol] <-> H2S [extracellular]

999. MAR04993
   pyridoxine [cytosol] <-> pyridoxine [extracellular]
   Evidence: PMID 14977409

1000. MAR05000
   ethanol [cytosol] <-> ethanol [extracellular]

1001. MAR05002
   ribitol [cytosol] <-> ribitol [extracellular]
   Evidence: PMID 15234337

1002. MAR05009
   NO [cytosol] <-> NO [extracellular]

1003. MAR05010
   pyridoxamine [cytosol] <-> pyridoxamine [extracellular]
   Evidence: PMID 14977409

1004. MAR05011
   methylglyoxal [cytosol] <-> methylglyoxal [extracellular]

1005. MAR05020
   D-3-amino-isobutanoate [cytosol] -> D-3-amino-isobutanoate [extracellular]

1006. MAR05023
   NH4+ [cytosol] <-> NH4+ [extracellular]
   Genes: V3C99_014399

1007. MAR05198
   albumin [cytosol] <-> albumin [extracellular]
   Evidence: PMID 15843442, 2396980, 3578517, 9160046

1008. MAR05197
   albumin [extracellular] -> albumin [lysosome]
   Evidence: PMID 15843442, 2396980, 3578517, 9160046

1009. MAR05200
   antichymotrypsin [cytosol] <-> antichymotrypsin [extracellular]

1010. MAR05199
   antichymotrypsin [extracellular] -> antichymotrypsin [lysosome]

1011. MAR05202
   antitrypsin [cytosol] <-> antitrypsin [extracellular]
   Evidence: PMID 12023832, 15843442, 2396980, 3578517, 7544533, 9160046

1012. MAR05201
   antitrypsin [extracellular] -> antitrypsin [lysosome]
   Evidence: PMID 12023832, 15843442, 2396980, 3578517, 7544533, 9160046

1013. MAR05206
   apoA1 [cytosol] <-> apoA1 [extracellular]
   Evidence: PMID 15976321, 16680030

1014. MAR05204
   apoA1 [extracellular] -> apoA1 [lysosome]
   Evidence: PMID 12006608

1015. MAR05213
   fibrinogen [cytosol] <-> fibrinogen [extracellular]
   Evidence: PMID 10766195, 11460506, 18676163, 2695254

1016. MAR05212
   fibrinogen [extracellular] -> fibrinogen [lysosome]
   Evidence: PMID 10766195, 11460506, 18676163, 2695254

1017. MAR05215
   haptoglobin [cytosol] <-> haptoglobin [extracellular]

1018. MAR05214
   haptoglobin [extracellular] -> haptoglobin [lysosome]

1019. MAR05216
   plasminogen [cytosol] <-> plasminogen [extracellular]

1020. MAR05217
   plasminogen [extracellular] -> plasminogen [lysosome]

1021. MAR05219
   prothrombin [cytosol] <-> prothrombin [extracellular]

1022. MAR05218
   prothrombin [extracellular] -> prothrombin [lysosome]

1023. MAR05221
   [apotransferin] [cytosol] <-> [apotransferin] [extracellular]

1024. MAR05220
   [apotransferin] [extracellular] -> [apotransferin] [lysosome]

1025. MAR05231
   LPL [cytosol] <-> LPL [extracellular]

1026. MAR05232
   HDL remnant [extracellular] -> HDL remnant [lysosome]

1027. MAR05236
   HDL [endoplasmic reticulum] -> HDL [extracellular]

1028. MAR05237
   LDL remnant [extracellular] -> LDL remnant [lysosome]

1029. MAR05240
   LDL [endoplasmic reticulum] -> LDL [extracellular]

1030. MAR05296
   methanol [cytosol] <-> methanol [extracellular]

1031. MAR05303
   ATP [cytosol] <-> ATP [extracellular]
   Evidence: PMID 10913128, 11147574, 11557556, 12269403, 14613890, 15210701, 15958381, 17124168, 179827, 18697206, 3031070, 3244197, 9305892

1032. MAR05429
   ATP [cytosol] + H2O [cytosol] + 2 K+ [extracellular] + 3 Na+ [cytosol] -> ADP [cytosol] + H+ [cytosol] + 2 K+ [cytosol] + 3 Na+ [extracellular] + Pi [cytosol]
   Genes: V3C99_015570 and V3C99_017689
   Evidence: PMID 2835623, 6258180

1033. MAR05430
   H+ [cytosol] + Na+ [extracellular] -> H+ [extracellular] + Na+ [cytosol]
   Genes: V3C99_011916 or V3C99_017259 or V3C99_017331

1034. MAR05433
   K+ [cytosol] -> K+ [extracellular]
   Genes: V3C99_018950

1035. MAR05435
   2 Na+ [extracellular] + taurolithocholate [extracellular] -> 2 Na+ [cytosol] + taurolithocholate [cytosol]
   Genes: V3C99_000669
   Evidence: PMID 11076396, 11819755, 17404808, 6384004

1036. Transprot of Taurolithocholate, Peroxisomal
   taurolithocholate [cytosol] <-> taurolithocholate [peroxisome]

1037. MAR05436
   glycolithocholate [extracellular] + 2 Na+ [extracellular] -> glycolithocholate [cytosol] + 2 Na+ [cytosol]
   Genes: V3C99_000669
   Evidence: PMID 11076396, 11819755, 17404808, 6384004

1038. MAR05437
   2 Na+ [extracellular] + tauroursodeoxycholate [extracellular] -> 2 Na+ [cytosol] + tauroursodeoxycholate [cytosol]
   Genes: V3C99_000669
   Evidence: PMID 11076396, 11819755, 17404808, 6384004

1039. MAR05438
   glycoursodeoxycholate [extracellular] + 2 Na+ [extracellular] -> glycoursodeoxycholate [cytosol] + 2 Na+ [cytosol]
   Genes: V3C99_000669
   Evidence: PMID 11076396, 11819755, 17404808, 6384004

1040. MAR05440
   bilirubin [extracellular] -> bilirubin [cytosol]
   Evidence: PMID 12883891, 12856180, 11023036, 1554704, 18021224, 4553030, 793184, 8725559, 8781017, 12739169

1041. MAR04765
   bilirubin [cytosol] <-> bilirubin [endoplasmic reticulum]
   Evidence: PMID 12883891, 12856180, 11023036, 1554704, 18021224, 4553030, 793184, 8725559, 8781017, 12739169

1042. MAR05442
   ATP [cytosol] + GSH [cytosol] + H2O [cytosol] -> ADP [cytosol] + GSH [extracellular] + H+ [cytosol] + Pi [cytosol]
   Genes: V3C99_019165

1043. MAR05443
   ATP [cytosol] + glutathionyl-leukotriene C4 [cytosol] + H2O [cytosol] -> ADP [cytosol] + glutathionyl-leukotriene C4 [extracellular] + H+ [cytosol] + Pi [cytosol]
   Genes: V3C99_019165

1044. MAR05444
   ATP [cytosol] + H2O [cytosol] + S-glutathionyl-2-4-dinitrobenzene [cytosol] -> ADP [cytosol] + H+ [cytosol] + Pi [cytosol] + S-glutathionyl-2-4-dinitrobenzene [extracellular]
   Genes: V3C99_019165

1045. MAR05445
   ATP [cytosol] + H2O [cytosol] + S-glutathionyl-ethacrynic acid [cytosol] -> ADP [cytosol] + H+ [cytosol] + Pi [cytosol] + S-glutathionyl-ethacrynic acid [extracellular]
   Genes: V3C99_019165

1046. MAR05992
   AKG [extracellular] + 3 Na+ [extracellular] -> AKG [cytosol] + 3 Na+ [cytosol]
   Genes: V3C99_002695
   Evidence: PMID 12739168, 12915942

1047. MAR05993
   citrate [extracellular] + H+ [extracellular] -> citrate [cytosol] + H+ [cytosol]

1048. MAR05994
   citrate [extracellular] + Na+ [extracellular] -> citrate [cytosol] + Na+ [cytosol]
   Genes: V3C99_002695

1049. MAR05995
   citrate [extracellular] + 2 Na+ [extracellular] -> citrate [cytosol] + 2 Na+ [cytosol]
   Genes: V3C99_002695

1050. MAR05996
   citrate [extracellular] + 3 Na+ [extracellular] -> citrate [cytosol] + 3 Na+ [cytosol]
   Genes: V3C99_002695 or V3C99_004581
   Evidence: PMID 12739168, 12915942

1051. MAR05997
   citrate [extracellular] + 4 Na+ [extracellular] -> citrate [cytosol] + 4 Na+ [cytosol]
   Genes: V3C99_002695
   Evidence: PMID 12915942

1052. MAR06244
   2 K+ [cytosol] + 2 Na+ [extracellular] + serotonin [extracellular] -> 2 K+ [extracellular] + 2 Na+ [cytosol] + serotonin [cytosol]
   Genes: V3C99_006008

1053. MAR06251
   LTD4 [cytosol] <-> LTD4 [extracellular]
   Evidence: PMID 12883891, 12856180, 11023036, 1554704, 18021224, 4553030, 793184, 8725559, 8781017, 12739169

1054. MAR06257
   reverse triiodthyronine [cytosol] <-> reverse triiodthyronine [extracellular]
   Genes: V3C99_001827
   Evidence: PMID 12883891, 12856180, 11023036, 1554704, 18021224, 4553030, 793184, 8725559, 8781017, 12739169

1055. MAR06424
   alpha-tocotrienol [cytosol] <-> alpha-tocotrienol [extracellular]

1056. MAR06439
   gamma-tocotrienol [extracellular] -> gamma-tocotrienol [cytosol]

1057. MAR06440
   gamma-tocotrienol [cytosol] <-> gamma-tocotrienol [endoplasmic reticulum]

1058. MAR06462
   gamma-tocopherol [cytosol] <-> gamma-tocopherol [extracellular]

1059. MAR06512
   FAD [cytosol] <-> FAD [extracellular]
   Genes: V3C99_005619 or V3C99_007982 or V3C99_010606 or V3C99_014689 or V3C99_016689
   Evidence: PMID 14977409, 17466261

1060. MAR06516
   hydrogen-cyanide [cytosol] <-> hydrogen-cyanide [extracellular]

1061. MAR07109
   benzo[a]pyrene [extracellular] -> benzo[a]pyrene [cytosol]

1062. MAR07111
   naphthalene [extracellular] -> naphthalene [cytosol]

1063. MAR07113
   aflatoxin B1 [extracellular] -> aflatoxin B1 [cytosol]

1064. MAR07115
   trichloroethene [extracellular] -> trichloroethene [cytosol]

1065. MAR07117
   bromobenzene [extracellular] -> bromobenzene [cytosol]

1066. MAR07119
   7,12-dimethylbenz[a]anthracene [extracellular] -> 7,12-dimethylbenz[a]anthracene [cytosol]

1067. MAR07121
   4-(n-nitrosomethylamino)-1-(3-pyridyl)-1-butanone [extracellular] -> 4-(n-nitrosomethylamino)-1-(3-pyridyl)-1-butanone [cytosol]

1068. MAR07123
   1-nitronaphthalene [extracellular] -> 1-nitronaphthalene [cytosol]

1069. MAR07125
   1,1-dichloroethylene [extracellular] -> 1,1-dichloroethylene [cytosol]

1070. MAR07127
   1,2-dibromoethane [extracellular] -> 1,2-dibromoethane [cytosol]

1071. MAR07223
   heparan sulfate proteoglycan [Golgi apparatus] -> heparan sulfate proteoglycan [extracellular]

1072. MAR07224
   heparan sulfate proteoglycan [extracellular] -> heparan sulfate proteoglycan [lysosome]

1073. MAR07253
   xylitol [cytosol] <-> xylitol [extracellular]

1074. MAR07372
   keratan sulfate I [Golgi apparatus] -> keratan sulfate I [extracellular]

1075. MAR07374
   keratan sulfate I [extracellular] -> keratan sulfate I [lysosome]

1076. MAR07453
   keratan sulfate II (core 2-linked) [Golgi apparatus] -> keratan sulfate II (core 2-linked) [extracellular]

1077. MAR07454
   keratan sulfate II (core 2-linked) [extracellular] -> keratan sulfate II (core 2-linked) [lysosome]

1078. MAR07482
   keratan sulfate II (core 4-linked) [Golgi apparatus] -> keratan sulfate II (core 4-linked) [extracellular]

1079. MAR07483
   keratan sulfate II (core 4-linked) [extracellular] -> keratan sulfate II (core 4-linked) [lysosome]

1080. MAR07511
   chondroitin sulfate B - dermatan sulfate (IdoA2S-GalNAc4S) proteoglycan [Golgi apparatus] -> chondroitin sulfate B - dermatan sulfate (IdoA2S-GalNAc4S) proteoglycan [extracellular]

1081. MAR07512
   chondroitin sulfate B - dermatan sulfate (IdoA2S-GalNAc4S) proteoglycan [extracellular] -> chondroitin sulfate B - dermatan sulfate (IdoA2S-GalNAc4S) proteoglycan [lysosome]

1082. MAR07523
   chondroitin sulfate C (GalNAc6S-GlcA) proteoglycan [Golgi apparatus] -> chondroitin sulfate C (GalNAc6S-GlcA) proteoglycan [extracellular]

1083. MAR07524
   chondroitin sulfate C (GalNAc6S-GlcA) proteoglycan [extracellular] -> chondroitin sulfate C (GalNAc6S-GlcA) proteoglycan [lysosome]

1084. MAR07539
   chondroitin sulfate D (GlcNAc6S-GlcA2S) proteoglycan [Golgi apparatus] -> chondroitin sulfate D (GlcNAc6S-GlcA2S) proteoglycan [extracellular]

1085. MAR07540
   chondroitin sulfate D (GlcNAc6S-GlcA2S) proteoglycan [extracellular] -> chondroitin sulfate D (GlcNAc6S-GlcA2S) proteoglycan [lysosome]

1086. MAR07555
   chondroitin sulfate E (GalNAc4,6diS-GlcA) proteoglycan [Golgi apparatus] -> chondroitin sulfate E (GalNAc4,6diS-GlcA) proteoglycan [extracellular]

1087. MAR07556
   chondroitin sulfate E (GalNAc4,6diS-GlcA) proteoglycan [extracellular] -> chondroitin sulfate E (GalNAc4,6diS-GlcA) proteoglycan [lysosome]

1088. MAR07579
   PA6 [Golgi apparatus] -> PA6 [extracellular]

1089. MAR07581
   PA6 [extracellular] -> PA6 [lysosome]

1090. MAR07583
   n2m2nmasn [Golgi apparatus] <-> n2m2nmasn [extracellular]

1091. MAR07584
   n2m2nmasn [extracellular] -> n2m2nmasn [lysosome]

1092. MAR07608
   2-acetyl-1-alkyl-sn-glycero-3-phosphocholine [cytosol] <-> 2-acetyl-1-alkyl-sn-glycero-3-phosphocholine [extracellular]

1093. MAR07609
   1-organyl-2-lyso-sn-glycero-3-phosphocholine [cytosol] <-> 1-organyl-2-lyso-sn-glycero-3-phosphocholine [extracellular]

1094. MAR07633
   2 ATP [cytosol] + 2 H2O [cytosol] + 3 histamine [cytosol] -> 2 ADP [cytosol] + 2 H+ [cytosol] + 3 histamine [extracellular] + 2 Pi [cytosol]
   Genes: V3C99_017761

1095. MAR07634
   3 5-hydroxy-L-tryptophan [cytosol] + 2 ATP [cytosol] + 2 H2O [cytosol] -> 3 5-hydroxy-L-tryptophan [extracellular] + 2 ADP [cytosol] + 2 H+ [cytosol] + 2 Pi [cytosol]
   Genes: V3C99_017761

1096. MAR07635
   3 adrenaline [cytosol] + 2 ATP [cytosol] + 2 H2O [cytosol] -> 2 ADP [cytosol] + 3 adrenaline [extracellular] + 2 H+ [cytosol] + 2 Pi [cytosol]
   Genes: V3C99_017761

1097. MAR07660
   apoC-lys [cytosol] <-> apoC-lys [extracellular]

1098. MAR07679
   1-methylnicotinamide [cytosol] + ATP [cytosol] + H2O [cytosol] -> 1-methylnicotinamide [extracellular] + ADP [cytosol] + H+ [cytosol] + Pi [cytosol]

1099. MAR07680
   cys-gly [extracellular] + 2 H+ [extracellular] -> cys-gly [cytosol] + 2 H+ [cytosol]
   Genes: V3C99_005060

1100. MAR07690
   PNP [cytosol] <-> PNP [extracellular]

1101. MAR07691
   ATP [cytosol] + cAMP [cytosol] + H2O [cytosol] -> ADP [cytosol] + cAMP [extracellular] + H+ [cytosol] + Pi [cytosol]
   Genes: V3C99_019165

1102. MAR07692
   ATP [cytosol] + cGMP [cytosol] + H2O [cytosol] -> ADP [cytosol] + cGMP [extracellular] + H+ [cytosol] + Pi [cytosol]
   Genes: V3C99_019165

1103. MAR07774
   NAD+ [cytosol] -> NAD+ [extracellular]

1104. MAR07781
   ADP [cytosol] -> ADP [extracellular]

1105. MAR07787
   CTP [cytosol] -> CTP [extracellular]

1106. MAR07798
   CO [cytosol] <-> CO [extracellular]

1107. MAR07896
   ethanolamine [cytosol] <-> ethanolamine [extracellular]

1108. MAR07900
   dITP [cytosol] <-> dITP [extracellular]

1109. MAR07901
   hemoglobin [cytosol] <-> hemoglobin [extracellular]
   Evidence: PMID 12883891, 12856180, 11023036, 1554704, 18021224, 4553030, 793184, 8725559, 8781017, 12739169

1110. MAR07904
   Na+ [extracellular] + selenate [extracellular] -> Na+ [cytosol] + selenate [cytosol]
   Genes: V3C99_002695

1111. MAR07906
   dihydroneopterin [cytosol] <-> dihydroneopterin [extracellular]

1112. MAR07946
   estrone 3-sulfate [extracellular] + 2 Na+ [extracellular] -> estrone 3-sulfate [cytosol] + 2 Na+ [cytosol]
   Genes: V3C99_000669

1113. MAR07951
   dehydroepiandrosterone sulfate [cytosol] <-> dehydroepiandrosterone sulfate [endoplasmic reticulum]

1114. MAR07961
   6beta-hydroxytestosterone [cytosol] <-> 6beta-hydroxytestosterone [extracellular]

1115. MAR07964
   ATP [cytosol] + estrone-glucuronide [cytosol] + H2O [cytosol] -> ADP [cytosol] + estrone-glucuronide [extracellular] + H+ [cytosol] + Pi [cytosol]
   Genes: V3C99_008832

1116. MAR07975
   5alpha-dihydrotestosterone-sulfate [cytosol] <-> 5alpha-dihydrotestosterone-sulfate [extracellular]

1117. MAR07979
   testosterone sulfate [cytosol] <-> testosterone sulfate [extracellular]

1118. MAR07994
   vitamin D2 [cytosol] <-> vitamin D2 [extracellular]

1119. MAR07997
   25-hydroxyvitamin D2 [cytosol] <-> 25-hydroxyvitamin D2 [extracellular]

1120. MAR08010
   calcidiol [cytosol] <-> calcidiol [extracellular]

1121. MAR08023
   [protein]-L-lysine [cytosol] <-> [protein]-L-lysine [extracellular]

1122. Peptide (Lysine) Nuclear Transport via Diffusion, EC 3.1.4.17
   [protein]-L-lysine [extracellular] <-> [protein]-L-lysine [nucleus]

1123. MAR08024
   [protein]-L-lysine [cytosol] <-> [protein]-L-lysine [nucleus]

1124. MAR08033
   4-hydroxy-debrisoquine [cytosol] <-> 4-hydroxy-debrisoquine [extracellular]

1125. MAR08035
   4-nitrocatechol [cytosol] <-> 4-nitrocatechol [extracellular]

1126. MAR08039
   coumarin [cytosol] <-> coumarin [extracellular]

1127. MAR08041
   umbelliferone [cytosol] <-> umbelliferone [extracellular]

1128. MAR08042
   antipyrine [cytosol] <-> antipyrine [extracellular]

1129. MAR08044
   edaravone [cytosol] <-> edaravone [extracellular]

1130. MAR08045
   omeprazole [cytosol] <-> omeprazole [extracellular]

1131. MAR08047
   5-hydroxy-omeprazole [cytosol] <-> 5-hydroxy-omeprazole [extracellular]

1132. MAR08048
   paclitaxel [cytosol] <-> paclitaxel [extracellular]

1133. MAR08050
   6-hydroxypaclitaxel [cytosol] <-> 6-hydroxypaclitaxel [extracellular]

1134. MAR08051
   tolbutamide [cytosol] <-> tolbutamide [extracellular]

1135. MAR08053
   4-hydroxy-tolbutamide [cytosol] <-> 4-hydroxy-tolbutamide [extracellular]

1136. MAR08054
   nifedipine [cytosol] <-> nifedipine [extracellular]

1137. MAR08056
   hydroxy-nifedipine [cytosol] <-> hydroxy-nifedipine [extracellular]

1138. MAR08057
   ebastine [cytosol] <-> ebastine [extracellular]

1139. MAR08061
   hydroxylated-ebastine [cytosol] <-> hydroxylated-ebastine [extracellular]

1140. MAR08073
   deoxyribose [cytosol] <-> deoxyribose [extracellular]

1141. MAR08079
   2-methylcitrate [cytosol] <-> 2-methylcitrate [extracellular]

1142. MAR08080
   3,4-dihydroxyphenylethyleneglycol [cytosol] <-> 3,4-dihydroxyphenylethyleneglycol [extracellular]

1143. MAR08095
   norepinephrine sulfate [cytosol] -> norepinephrine sulfate [extracellular]

1144. MAR08101
   4-nitrophenyl-sulfate [cytosol] <-> 4-nitrophenyl-sulfate [extracellular]

1145. MAR08103
   4-pyridoxate [cytosol] + ATP [cytosol] + H2O [cytosol] -> 4-pyridoxate [extracellular] + ADP [cytosol] + H+ [cytosol] + Pi [cytosol]

1146. MAR08104
   5-alpha-dihydrotestosterone [cytosol] <-> 5-alpha-dihydrotestosterone [extracellular]

1147. MAR08154
   gal-glcnac-gal-globoside [cytosol] <-> gal-glcnac-gal-globoside [extracellular]

1148. MAR08158
   sialyl(1,3)-sialyl(2,6)-galactosylgloboside [cytosol] <-> sialyl(1,3)-sialyl(2,6)-galactosylgloboside [extracellular]

1149. MAR08161
   sialyl(2,3)-sialyl(2,6)-galactosylgloboside [cytosol] <-> sialyl(2,3)-sialyl(2,6)-galactosylgloboside [extracellular]

1150. MAR08164
   disialylgalactosylgloboside [cytosol] <-> disialylgalactosylgloboside [extracellular]

1151. MAR08214
   digalactosylceramidesulfate [cytosol] <-> digalactosylceramidesulfate [extracellular]

1152. MAR08223
   fucosyl-galactosylgloboside [cytosol] <-> fucosyl-galactosylgloboside [extracellular]

1153. MAR08225
   acetyl-CoA [cytosol] <-> acetyl-CoA [Golgi apparatus]
   Genes: V3C99_013341

1154. MAR08229
   9-O-acetylated-GD3 [cytosol] <-> 9-O-acetylated-GD3 [extracellular]

1155. MAR08231
   9-O-acetylated-GT3 [cytosol] <-> 9-O-acetylated-GT3 [extracellular]

1156. MAR08240
   sphinganine-1-phosphate [cytosol] <-> sphinganine-1-phosphate [extracellular]

1157. MAR08247
   sphingosylphosphorylcholine [cytosol] <-> sphingosylphosphorylcholine [extracellular]

1158. MAR08253
   galgalgalthcrm heparan sulfate [cytosol] <-> galgalgalthcrm heparan sulfate [extracellular]

1159. MAR08266
   fucacgalfucgalacglcgalgluside heparan sulfate [cytosol] <-> fucacgalfucgalacglcgalgluside heparan sulfate [extracellular]

1160. MAR08270
   fucgalfucgalacglcgalgluside heparan sulfate [cytosol] <-> fucgalfucgalacglcgalgluside heparan sulfate [extracellular]

1161. MAR08273
   glycolipid [cytosol] <-> glycolipid [extracellular]

1162. MAR08283
   galfuc12gal14acglcgalgluside heparan sulfate [cytosol] <-> galfuc12gal14acglcgalgluside heparan sulfate [extracellular]

1163. MAR08290
   type III A glycolipid [cytosol] <-> type III A glycolipid [extracellular]

1164. MAR08297
   type IIIAb [cytosol] <-> type IIIAb [extracellular]

1165. MAR08300
   galfucgalacglcgal14acglcgalgluside heparan sulfate [cytosol] <-> galfucgalacglcgal14acglcgalgluside heparan sulfate [extracellular]

1166. MAR08304
   galgalfucfucgalacglcgalacglcgal14acglcgalgluside heparan sulfate [cytosol] <-> galgalfucfucgalacglcgalacglcgal14acglcgalgluside heparan sulfate [extracellular]

1167. MAR08311
   fucfucfucgalacglc13galacglcgal14acglcgalgluside heparan sulfate [cytosol] <-> fucfucfucgalacglc13galacglcgal14acglcgalgluside heparan sulfate [extracellular]

1168. MAR08313
   fucfuc132galacglcgal14acglcgalgluside heparan sulfate [cytosol] <-> fucfuc132galacglcgal14acglcgalgluside heparan sulfate [extracellular]

1169. MAR08315
   fucfucfucgalacglcgal14acglcgalgluside heparan sulfate [cytosol] <-> fucfucfucgalacglcgal14acglcgalgluside heparan sulfate [extracellular]

1170. MAR08321
   IV3Neu5Ac,III4Fuc-Lc4Cer [cytosol] <-> IV3Neu5Ac,III4Fuc-Lc4Cer [extracellular]

1171. MAR08324
   lacto-N-fucopentaosyl-III-ceramide [cytosol] <-> lacto-N-fucopentaosyl-III-ceramide [extracellular]

1172. MAR08329
   3,8-LD1 [cytosol] <-> 3,8-LD1 [extracellular]

1173. MAR08336
   III3Fuc-nLc6Cer [cytosol] <-> III3Fuc-nLc6Cer [extracellular]

1174. MAR08339
   VI3NeuAc-nLc6Cer [cytosol] <-> VI3NeuAc-nLc6Cer [extracellular]

1175. MAR08340
   L-arabinose [cytosol] <-> L-arabinose [extracellular]

1176. MAR08343
   L-arabitol [cytosol] -> L-arabitol [extracellular]

1177. MAR08374
   chitin-component [cytosol] <-> chitin-component [extracellular]

1178. MAR08408
   H2O2 [cytosol] <-> H2O2 [extracellular]

1179. MAR08420
   2,6-dimethylheptanoyl-carnitine [cytosol] <-> 2,6-dimethylheptanoyl-carnitine [extracellular]

1180. MAR08520
   1-alkyl-2-lysoglycerol-3-phosphocholine [cytosol] <-> 1-alkyl-2-lysoglycerol-3-phosphocholine [extracellular]

1181. MAR08536
   tyramine-O-sulfate [cytosol] -> tyramine-O-sulfate [extracellular]

1182. MAR08567
   maltodecaose [cytosol] <-> maltodecaose [extracellular]

1183. MAR08593
   androsterone [cytosol] <-> androsterone [extracellular]

1184. MAR08595
   limonene [cytosol] <-> limonene [extracellular]

1185. MAR08597
   (-)-trans-carveol [cytosol] <-> (-)-trans-carveol [extracellular]

1186. MAR08599
   perillyl alcohol [cytosol] <-> perillyl alcohol [extracellular]

1187. MAR08600
   (+)-alpha-pinene [cytosol] <-> (+)-alpha-pinene [extracellular]

1188. MAR08602
   alpha-pinene-oxide [cytosol] <-> alpha-pinene-oxide [extracellular]

1189. MAR08612
   aquacob(III)alamin [extracellular] -> aquacob(III)alamin [cytosol]

1190. MAR08678
   cortisol [cytosol] <-> cortisol [extracellular]

1191. MAR08679
   corticosterone [cytosol] <-> corticosterone [extracellular]

1192. MAR08686
   3-mercaptolactate-cysteine-disulfide [cytosol] -> 3-mercaptolactate-cysteine-disulfide [extracellular]

1193. MAR08696
   beta-carotene [cytosol] <-> beta-carotene [extracellular]

1194. MAR08721
   retinoate [cytosol] <-> retinoate [extracellular]

1195. MAR08723
   dopamine-3-O-sulfate [cytosol] -> dopamine-3-O-sulfate [extracellular]

1196. MAR08732
   3 Na+ [extracellular] + selenate [extracellular] -> 3 Na+ [cytosol] + selenate [cytosol]
   Genes: V3C99_002695

1197. MAR08760
   D-tagatose [extracellular] -> D-tagatose [cytosol]
   Evidence: PMID 33715524

1198. MAR08797
   phenylacetylglutamine [cytosol] <-> phenylacetylglutamine [extracellular]

1199. MAR08849
   3,5,3-triiodothyronine-4-sulfate [cytosol] -> 3,5,3-triiodothyronine-4-sulfate [extracellular]

1200. MAR08852
   testosterone [cytosol] <-> testosterone [extracellular]

1201. MAR08853
   3 Na+ [extracellular] + thiosulfate [extracellular] -> 3 Na+ [cytosol] + thiosulfate [cytosol]
   Genes: V3C99_002695

1202. MAR08854
   thromboxane A2 [cytosol] <-> thromboxane A2 [extracellular]

1203. MAR08863
   12-hydroxydodecanoic acid [cytosol] <-> 12-hydroxydodecanoic acid [extracellular]

1204. MAR08864
   14-hydroxytetradecanoic acid [cytosol] <-> 14-hydroxytetradecanoic acid [extracellular]

1205. MAR08865
   16-hydroxyhexadecanoic acid [cytosol] <-> 16-hydroxyhexadecanoic acid [extracellular]

1206. MAR08866
   19-hydroxytestosterone [cytosol] <-> 19-hydroxytestosterone [extracellular]

1207. MAR08869
   aflatoxin B1-exo-8,9-epoxide [cytosol] <-> aflatoxin B1-exo-8,9-epoxide [extracellular]

1208. MAR08870
   estradiol-17beta [cytosol] <-> estradiol-17beta [extracellular]

1209. MAR08873
   IV3NeuAc,III3Fuc-nLc4Cer [cytosol] <-> IV3NeuAc,III3Fuc-nLc4Cer [extracellular]

1210. MAR08878
   globoside [cytosol] <-> globoside [extracellular]

1211. MAR08881
   GD1beta [cytosol] <-> GD1beta [extracellular]

1212. MAR08883
   GD1c [cytosol] <-> GD1c [extracellular]

1213. MAR08889
   betaine [extracellular] + 2 Na+ [extracellular] -> betaine [cytosol] + 2 Na+ [cytosol]
   Genes: V3C99_010590

1214. MAR08893
   glycerate [cytosol] -> glycerate [extracellular]

1215. MAR08896
   GP1calpha [cytosol] <-> GP1calpha [extracellular]

1216. MAR08898
   GP1c [cytosol] <-> GP1c [extracellular]

1217. MAR08899
   GQ1balpha [cytosol] <-> GQ1balpha [extracellular]

1218. MAR08901
   GQ1b [cytosol] <-> GQ1b [extracellular]

1219. MAR08903
   GT1a [cytosol] <-> GT1a [extracellular]

1220. MAR08905
   4-hydroxy-17beta-estradiol [cytosol] <-> 4-hydroxy-17beta-estradiol [extracellular]

1221. MAR08907
   4-hydroxyphenylacetate [cytosol] <-> 4-hydroxyphenylacetate [extracellular]

1222. MAR08913
   lactose [Golgi apparatus] -> lactose [cytosol]

1223. MAR08763
   lactose [cytosol] <-> lactose [lysosome]

1224. MAR08925
   Na+ [extracellular] + NH3 [cytosol] -> Na+ [cytosol] + NH3 [extracellular]
   Genes: V3C99_011916

1225. MAR08927
   (1R,2S)-naphthalene 1,2-oxide [cytosol] <-> (1R,2S)-naphthalene 1,2-oxide [extracellular]

1226. MAR08931
   progesterone [cytosol] <-> progesterone [extracellular]

1227. MAR09173
   XTP [cytosol] <-> XTP [extracellular]

1228. MAR09175
   itaconate [cytosol] <-> itaconate [extracellular]

1229. MAR09176
   estriol [cytosol] <-> estriol [extracellular]

1230. MAR09182
   D-arginine [cytosol] <-> D-arginine [extracellular]

1231. MAR09183
   ADP-glucose [cytosol] <-> ADP-glucose [extracellular]

1232. MAR09184
   ADP-mannose [cytosol] <-> ADP-mannose [extracellular]

1233. MAR09185
   D-ribulose [cytosol] <-> D-ribulose [extracellular]

1234. MAR09187
   glucose-1,6-bisphosphate [cytosol] <-> glucose-1,6-bisphosphate [extracellular]

1235. MAR09188
   hyodeoxycholate [cytosol] <-> hyodeoxycholate [extracellular]

1236. MAR09189
   glycodeoxycholate [cytosol] <-> glycodeoxycholate [extracellular]

1237. MAR09610
   Na+ [extracellular] + succinate [extracellular] -> Na+ [cytosol] + succinate [cytosol]
   Genes: V3C99_002695

1238. MAR09612
   Na+ [extracellular] + serotonin [extracellular] -> Na+ [cytosol] + serotonin [cytosol]

1239. MAR09636
   L-iduronic acid [cytosol] -> L-iduronic acid [extracellular]

1240. MAR09637
   5-deoxyadenosine [cytosol] <-> 5-deoxyadenosine [extracellular]

1241. MAR09638
   4-aminobutanal [cytosol] <-> 4-aminobutanal [extracellular]

1242. MAR09639
   alloxan [cytosol] <-> alloxan [extracellular]

1243. MAR09641
   sphingosine [cytosol] <-> sphingosine [extracellular]

1244. MAR09642
   ADP-ribose-2-phosphate [cytosol] <-> ADP-ribose-2-phosphate [extracellular]

1245. MAR09643
   G00040 [cytosol] <-> G00040 [extracellular]

1246. MAR09644
   G00079 [cytosol] <-> G00079 [extracellular]

1247. MAR09645
   G00082 [cytosol] <-> G00082 [extracellular]

1248. MAR09647
   V3(NeuAc)2-Gb5Cer [cytosol] <-> V3(NeuAc)2-Gb5Cer [extracellular]

1249. MAR09649
   coproporphyrin I [cytosol] <-> coproporphyrin I [extracellular]

1250. MAR09650
   coproporphyrin III [cytosol] <-> coproporphyrin III [extracellular]

1251. MAR09651
   G00086 [cytosol] <-> G00086 [extracellular]

1252. MAR09652
   homovanillate [cytosol] -> homovanillate [extracellular]

1253. MAR09656
   4-hydroxyretinoic acid [cytosol] <-> 4-hydroxyretinoic acid [extracellular]

1254. MAR09657
   3-deoxy-D-glycero-D-galacto-2-nonulosonic acid [cytosol] <-> 3-deoxy-D-glycero-D-galacto-2-nonulosonic acid [extracellular]

1255. MAR09659
   eumelanin [cytosol] <-> eumelanin [extracellular]

1256. MAR09720
   dolichol [cytosol] -> dolichol [extracellular]

1257. MAR09728
   glycogen [cytosol] <-> glycogen [extracellular]

1258. MAR04312
   D-glucitol [cytosol] <-> D-glucitol [extracellular]
   Genes: V3C99_002839 or V3C99_009340 or V3C99_010290 or V3C99_013504 or V3C99_016837

1259. MAR08428
   creatine [cytosol] -> creatine [mitochondria]

1260. MAR08430
   creatine-phosphate [mitochondria] -> creatine-phosphate [cytosol]

1261. Transport of Creatine Phosphate, Extracellular (Assumed Diffusion)
   creatine-phosphate [cytosol] <-> creatine-phosphate [extracellular]

1262. MAR08070
   (S)-3-sulfolactate [mitochondria] -> (S)-3-sulfolactate [cytosol]

1263. MAR08071
   (S)-3-sulfolactate [cytosol] -> (S)-3-sulfolactate [extracellular]

1264. MAR09020
   FAD [cytosol] -> FAD [mitochondria]
   Genes: V3C99_007485
   Evidence: PMID 32166001

1265. MAR00166
   pentanoyl-CoA [cytosol] <-> pentanoyl-CoA [mitochondria]

1266. MAR00172
   heptanoyl-CoA [cytosol] <-> heptanoyl-CoA [mitochondria]

1267. MAR00175
   octanoyl-CoA [cytosol] <-> octanoyl-CoA [mitochondria]

1268. MAR00178
   nonanoyl-CoA [cytosol] <-> nonanoyl-CoA [mitochondria]

1269. MAR00182
   decanoyl-CoA [cytosol] <-> decanoyl-CoA [mitochondria]

1270. MAR00185
   undecanoyl-CoA [cytosol] <-> undecanoyl-CoA [mitochondria]

1271. MAR00578
   acyl-CoA pool [cytosol] -> acyl-CoA pool [mitochondria]
   Evidence: PMID 1550861

1272. MAR00587
   CL pool [cytosol] <-> CL pool [mitochondria]

1273. MAR00962
   5(S)-HPETE [cytosol] <-> 5(S)-HPETE [mitochondria]

1274. MAR01145
   5-oxo-6-trans-LTB4 [cytosol] <-> 5-oxo-6-trans-LTB4 [mitochondria]

1275. MAR01173
   3-oxo-10(R)-hydroxy-octadeca-(6E,8E,12Z)-trienoate [cytosol] <-> 3-oxo-10(R)-hydroxy-octadeca-(6E,8E,12Z)-trienoate [mitochondria]

1276. MAR01187
   5-oxo-(6E)-12-epi-LTB4 [cytosol] <-> 5-oxo-(6E)-12-epi-LTB4 [mitochondria]

1277. MAR01215
   3-oxo-10(S)-hydroxy-octadeca-(6E,8E,12Z)-trienoate [cytosol] <-> 3-oxo-10(S)-hydroxy-octadeca-(6E,8E,12Z)-trienoate [mitochondria]

1278. MAR01243
   20-COOH-10,11-dihydro-LTB4 [cytosol] <-> 20-COOH-10,11-dihydro-LTB4 [mitochondria]

1279. MAR01267
   10,11-dihydro-LTB4-CoA [cytosol] -> 10,11-dihydro-LTB4-CoA [mitochondria]

1280. MAR01284
   10,11-dihydro-12-epi-LTB4 [cytosol] <-> 10,11-dihydro-12-epi-LTB4 [mitochondria]

1281. MAR01572
   HMG-CoA [cytosol] <-> HMG-CoA [mitochondria]

1282. MAR01602
   5beta-cholestan-3alpha,7alpha,12alpha-triol [cytosol] <-> 5beta-cholestan-3alpha,7alpha,12alpha-triol [mitochondria]
   Evidence: PMID 12543708

1283. MAR01925
   cholesterol-STAR [cytosol] <-> cholesterol-STAR [mitochondria]

1284. MAR01930
   isocaproic-aldehyde [mitochondria] -> isocaproic-aldehyde [cytosol]

1285. MAR08100
   isocaproic-aldehyde [cytosol] <-> isocaproic-aldehyde [extracellular]

1286. 4-Methylpentanal Transport, Endoplasmatic Reticulum
   isocaproic-aldehyde [cytosol] <-> isocaproic-aldehyde [endoplasmic reticulum]
   Evidence: PMID 8428987

1287. MAR01936
   pregnenolone [cytosol] <-> pregnenolone [mitochondria]

1288. MAR01994
   11-deoxycortisol [cytosol] -> 11-deoxycortisol [mitochondria]
   Evidence: PMID 15583024

1289. MAR01997
   cortisol [cytosol] <-> cortisol [mitochondria]

1290. MAR02008
   11-deoxycorticosterone [cytosol] -> 11-deoxycorticosterone [mitochondria]
   Evidence: PMID 15583024

1291. MAR02012
   aldosterone [mitochondria] -> aldosterone [cytosol]

1292. MAR02013
   aldosterone [cytosol] <-> aldosterone [extracellular]

1293. MAR02065
   estrone-2,3-quinone [cytosol] <-> estrone-2,3-quinone [mitochondria]

1294. MAR02080
   estrone-3,4-quinone [cytosol] <-> estrone-3,4-quinone [mitochondria]

1295. MAR02094
   17beta-estradiol-3,4-quinone [cytosol] + H+ [inner mitochondria] -> 17beta-estradiol-3,4-quinone [mitochondria] + H+ [mitochondria]

Subsystem: Transport reactions